Lipid A biosynthesis in Rhodospirillum rubrum ATCC 11170

Genome GCF_000013085.1 (Alphaproteobacteria); 8 of 9 orthologous groups present.

- LpxA, Acyl-[acyl carrier protein]--UDP-N-acetylglucosamine O-acyltransferase (COG1043; EC 2.3.1.129): RRU_RS08285 (WP_011389472.1, 265 aa)
- LpxC, UDP-3-O-acyl-N-acetylglucosamine deacetylase (COG0774; EC 3.5.1.108): RRU_RS04925 (WP_011388698.1, 347 aa)
- LpxD, UDP-3-O-[3-hydroxymyristoyl] glucosamine N-acyltransferase (COG1044; EC 2.3.1.191): RRU_RS00220 (WP_014625858.1, 369 aa)
- LpxB, Lipid A disaccharide synthetase (COG0763; EC 2.4.1.182): RRU_RS08295 (WP_011389474.1, 407 aa)
- LpxK, Tetraacyldisaccharide-1-P 4'-kinase (Lipid A 4'-kinase) (COG1663; EC 2.7.1.130): RRU_RS03040 (WP_011388340.1, 331 aa)
- KdsA, 3-deoxy-D-manno-octulosonic acid (KDO) 8-phosphate synthase (COG2877; EC 2.5.1.55): RRU_RS09785 (WP_011389639.1, 280 aa)
- KdsB, CMP-2-keto-3-deoxyoctulosonic acid synthetase (COG1212; EC 2.7.7.38): RRU_RS16320 (WP_014626528.1, 252 aa)
- KdtA, 3-deoxy-D-manno-octulosonic-acid transferase (COG1519; EC 2.4.99.12;EC 2.4.99.13): RRU_RS03035 (WP_011388339.1, 438 aa)
Not found in this genome: LpxP (COG1560)
